One subsystem of Gut microbiome atlas model msp_0860, a genome-scale metabolic model of unclassified Intestinibacter (metagenomic species pangenome msp_0860): 23 reactions.
The model file names no subsystems; reactions are grouped by the subsystem or pathway that their identifiers have in BiGG, VMH, KEGG or MetaCyc, so a group may be only a fragment of its pathway.

1. ATP:L-aspartate 4-phosphotransferase, EC 2.7.2.4
   ATP + L-Aspartate + H+ ⇌ ADP + 4-Phospho-L-aspartate  (cytosol)

2. L-Aspartate-4-semialdehyde:NADP+ oxidoreductase (phosphorylating), EC 1.2.1.11
   NADP + Phosphate + L-Aspartate4-semialdehyde ⇌ NADPH + 4-Phospho-L-aspartate  (cytosol)

3. L-O-Phosphoserine phosphohydrolase, EC 3.1.3.3
   H2O + phosphoserine → Phosphate + L-Serine + H+  (cytosol)

4. L-serine ammonia-lyase, EC 4.2.1.13, 4.3.1.15, 4.3.1.17, 4.3.1.19
   L-Serine → NH3 + Pyruvate  (cytosol)

5. L-Serine:pyruvate aminotransferase, EC 2.6.1.51
   Pyruvate + L-Serine ⇌ L-Alanine + Hydroxypyruvate  (cytosol)

6. L-Serine:glyoxylate aminotransferase, EC 2.6.1.45
   Glyoxalate + L-Serine ⇌ Glycine + Hydroxypyruvate  (cytosol)

7. Glycine:2-oxoglutarate aminotransferase, EC 2.6.1.4
   2-Oxoglutarate + Glycine ⇌ L-Glutamate + Glyoxalate  (cytosol)

8. L-Threonine acetaldehyde-lyase, EC 4.1.2.5
   Glycine + Acetaldehyde → L-Threonine  (cytosol)

9. L-threonine ammonia-lyase, EC 4.3.1.19
   L-Threonine → NH3 + 2-Oxobutyrate  (cytosol)

10. L-Cystathionine Lysteine-lyase (deaminating), EC 4.4.1.1
   H2O + Cystathionine ⇌ NH3 + L-Cysteine + 2-Oxobutyrate  (cytosol)

11. 5,10-Methylenetetrahydrofolate:glycine hydroxymethyltransferase, EC 2.1.2.1
   H2O + Glycine + 5-10-Methylenetetrahydrofolate ⇌ L-Serine + Tetrahydrofolate  (cytosol)

12. glycine:lipoylprotein oxidoreductase (decarboxylating and, EC 1.4.4.2
   Glycine + H+ + Lipoylprotein → CO2 + S-Aminomethyldihydrolipoylprotein  (cytosol)

13. D-Glycerate:NADP+ 2-oxidoreductase, EC 1.1.1.26, 1.1.1.29, 1.1.1.81
   NADH + H+ + Hydroxypyruvate → NAD + Glycerate  (cytosol)

14. D-Glycerate:NADP+ 2-oxidoreductase, EC 1.1.1.79, 1.1.1.81
   NADPH + H+ + Hydroxypyruvate → NADP + Glycerate  (cytosol)

15. Sarcosine:oxygen oxidoreductase (demethylating), EC 1.5.3.1
   H2O + O2 + Sarcosine → H2O2 + Glycine + Formaldehyde  (cytosol)

16. 3-Phospho-D-glycerate:NAD+ 2-oxidoreductase, EC 1.1.1.95
   NADH + H+ + 3-Phosphonooxypyruvate → NAD + 3-Phosphoglycerate  (cytosol)

17. ATP:L-homoserine O-phosphotransferase, EC 2.7.1.39
   ATP + L-Homoserine → ADP + O-Phospho-L-homoserine  (cytosol)

18. O-Phospho-L-homoserine phospho-lyase (adding water), EC 4.2.3.1, 4.2.99.2
   H2O + O-Phospho-L-homoserine → Phosphate + H+ + L-Threonine  (cytosol)

19. p-cumic alcohol:NAD+ oxidoreductase, EC 1.2.1.8
   H2O + NAD + Betaine aldehyde → NADH + 2 H+ + BET  (cytosol)

20. p-Cumic alcohol:NADP+ oxidoreductase, EC 1.2.1.8
   H2O + NADP + Betaine aldehyde → NADPH + 2 H+ + BET  (cytosol)

21. L-Allothreonine acetaldehyde-lyase, EC 4.1.2.5
   L-Allothreonine → Glycine + Acetaldehyde  (cytosol)

22. dihydrolipoylprotein:NAD+ oxidoreductase, EC 1.8.1.4
   NAD + Dihydrolipolprotein ⇌ NADH + H+ + Lipoylprotein  (cytosol)

23. L-2,4-diaminobutanoate carboxy-lyase, EC 4.1.1.86
   H+ + L-2,4-Diaminobutyrate → CO2 + 1,3-Propanediamine  (cytosol)

Subsystem: Glycine, serine and threonine metabolism